Pinene, camphor and geraniol degradation - Natrarchaeobaculum sulfurireducens AArc-Mg
KEGG pathway nag00907
Organism: Natrarchaeobaculum sulfurireducens AArc-Mg (Prokaryotes > Archaea > Methanobacteriota > Natrarchaeobaculum)
Projected from a reference pathway through KEGG orthologs, so not all of it need apply to this organism.
Class: Metabolism > Metabolism of terpenoids and polyketides

Reactions:
* 7-Methyl-3-oxo-6-octenoyl-CoA => 5-Methylhex-4-enoyl-CoA. 7-Methyl-3-oxo-6-octenoyl-CoA + CoA <=> 5-Methylhex-4-enoyl-CoA + Acetyl-CoA (R08091, EC 2.3.1.16). Catalysed by acetyl-CoA acyltransferase: AArcMg_3346, AArcMg_4017, AArcMg_2734.
* 5-Methyl-3-oxo-4-hexenoyl-CoA => 3-Methylcrotonyl-CoA. 5-Methyl-3-oxo-4-hexenoyl-CoA + CoA <=> 3-Methylcrotonyl-CoA + Acetyl-CoA (R08095, EC 2.3.1.16). Catalysed by acetyl-CoA acyltransferase: AArcMg_3346, AArcMg_4017, AArcMg_2734.
* Links (R)-(+)-Citronellal and Citronellate. (R)-(+)-Citronellal + NAD+ + H2O <=> Citronellate + NADH + H+ (R08087, EC 1.2.1.-). Catalysed by citronellol/citronellal dehydrogenase: AArcMg_2137.
* Links (S)-(-)-Citronellal and Citronellate. (S)-(-)-Citronellal + NAD+ + H2O <=> Citronellate + NADH + H+ (R08096, EC 1.2.1.-). Catalysed by citronellol/citronellal dehydrogenase: AArcMg_2137.
* Links beta-Citronellol and (R)-(+)-Citronellal. beta-Citronellol + NAD+ <=> (R)-(+)-Citronellal + NADH + H+ (R10125, EC 1.1.1.-). Catalysed by citronellol/citronellal dehydrogenase: AArcMg_2137.
* Links (-)-Citronellol and (S)-(-)-Citronellal. (-)-Citronellol + NAD+ <=> (S)-(-)-Citronellal + NADH + H+ (R10126, EC 1.1.1.-). Catalysed by citronellol/citronellal dehydrogenase: AArcMg_2137.
